# Taurine and hypotaurine metabolism - Tateyamaria omphalii
KEGG pathway tom00430
Organism: Tateyamaria omphalii (Prokaryotes > Bacteria > Alphaproteobacteria > Tateyamaria)
The steps and any description are KEGG's general ones. This genome's genes are matched to them by orthology.
Class: Metabolism > Metabolism of other amino acids

Phosphate acetyltransferase-acetate kinase pathway, acetyl-CoA => acetate (module M00579, complete in this genome)
(1) Acetyl-CoA <=> Acetyl phosphate. Acetyl-CoA + Orthophosphate <=> CoA + Acetyl phosphate (R00230, EC 2.3.1.8). Catalysed by phosphate acetyltransferase: BWR18_14635, BWR18_19550.
(2) Acetyl phosphate <=> Acetate. ATP + Acetate <=> ADP + Acetyl phosphate (R00315, EC 2.7.2.1). Catalysed by acetate kinase: BWR18_14640, BWR18_19555.

Further reactions
- Sulfoacetaldehyde => Acetyl phosphate + Sulfite. Sulfoacetaldehyde + Orthophosphate <=> Acetyl phosphate + Sulfite (R05651, EC 2.3.3.15). Catalysed by sulfoacetaldehyde acetyltransferase: BWR18_14630.
- Sulfoacetate => Sulfoacetyl-CoA. Sulfoacetate + CoA + ATP <=> Sulfoacetyl-CoA + AMP + Diphosphate (R13030, EC 6.2.1.-). Catalysed by sulfoacetate-CoA ligase: BWR18_19595.
- Sulfoacetyl-CoA => Sulfoacetaldehyde. Sulfoacetaldehyde + CoA + NADP+ <=> Sulfoacetyl-CoA + NADPH + H+ (R09557, EC 1.2.1.81). Catalysed by sulfoacetaldehyde dehydrogenase: BWR18_19590.
- Taurine => 5-L-Glutamyl-taurine. (5-L-Glutamyl)-peptide + Taurine <=> Peptide + 5-L-Glutamyl-taurine (R01687, EC 2.3.2.2). Catalysed by gamma-glutamyltranspeptidase / glutathione hydrolase: BWR18_17875.
- Taurine + Pyruvate <=> Sulfoacetaldehyde + L-Alanine (R05652, EC 2.6.1.77). Catalysed by taurine-pyruvate aminotransferase: BWR18_14615.
- L-Alanine <=> Pyruvate. L-Alanine + NAD+ + H2O <=> Pyruvate + Ammonia + NADH + H+ (R00396, EC 1.4.1.1). Catalysed by alanine dehydrogenase: BWR18_14395.

Modules complete in this genome
- Phosphate acetyltransferase-acetate kinase pathway, acetyl-CoA => acetate (M00579)
